Organism: Marchantia polymorpha
Source: MapMan bin assignment (PLAZA 5.0)

Genes assigned to this bin (1):
- Mapoly0012s0106

MapMan bin: External stimuli response > salinity > SOS (Salt Overly Sensitive) signalling pathway > regulatory factor (SOS5)
Identifier: 26.6.1.4
Parent bin: External stimuli response > salinity > SOS (Salt Overly Sensitive) signalling pathway
